Protein lipoylation via endogenous pathway in Rheinheimera tangshanensis

Class: Protein modification. Proteins placed by automatic annotation (unreviewed entries).

Sub-pathway: protein N(6)-(lipoyl)lysine from octanoyl-[acyl-carrier-protein]
Step 1 of 2: lipoyl(octanoyl) transferase (EC 2.3.1.181). Genes: lipB (FU839_16060, A0A5C8LR12)
  octanoyl-[ACP] + L-lysyl-[protein] = N(6)-octanoyl-L-lysyl-[protein] + holo-[ACP] + H(+) [RHEA:17665]
Step 2 of 2: lipoyl synthase (EC 2.8.1.8). Genes: lipA (FU839_16065, A0A5C8LU40)
  [[Fe-S] cluster scaffold protein carrying a second [4Fe-4S](2+) cluster] + N(6)-octanoyl-L-lysyl-[protein] + 2 oxidized [2Fe-2S]-[ferredoxin] + 2 S-adenosyl-L-methionine + 4 H(+) = [[Fe-S] cluster scaffold protein] + N(6)-[(R)-dihydrolipoyl]-L-lysyl-[protein] + 4 Fe(3+) + 2 hydrogen sulfide + 2 5'-deoxyadenosine + 2 L-methionine + 2 reduced [2Fe-2S]-[ferredoxin] [RHEA:16585]
